L-serine biosynthesis in Aspergillus uvarum CBS 121591

Class: Amino-acid biosynthesis. Proteins placed by automatic annotation (unreviewed entries).

Sub-pathway: L-serine from 3-phospho-D-glycerate
Step 1 of 3: phosphoglycerate dehydrogenase (EC 1.1.1.95); 2-oxoglutarate reductase (EC 1.1.1.399). Genes: BO82DRAFT_272589 (A0A319CR38)
  (2R)-3-phosphoglycerate + NAD(+) = 3-phosphooxypyruvate + NADH + H(+) [RHEA:12641]
  (R)-2-hydroxyglutarate + NAD(+) = 2-oxoglutarate + NADH + H(+) [RHEA:49612]
Step 2 of 3: phosphoserine transaminase (EC 2.6.1.52). Genes: BO82DRAFT_353708 (A0A319CAI0)
  O-phospho-L-serine + 2-oxoglutarate = 3-phosphooxypyruvate + L-glutamate [RHEA:14329]
  4-(phosphooxy)-L-threonine + 2-oxoglutarate = (R)-3-hydroxy-2-oxo-4-phosphooxybutanoate + L-glutamate [RHEA:16573]

Not placed at a step:
Other members. Genes: BO82DRAFT_285768 (A0A319CAX9)
